DUMP biosynthesis in Brevibacterium antiquum

Class: Pyrimidine metabolism. Proteins placed by automatic annotation (unreviewed entries).

Sub-pathway: dUMP from dCTP
Step 1 of 1: dCTP deaminase (dUMP-forming) (EC 3.5.4.30). Genes: dcd (BANT10_02616, A0A2H1K359)
  dCTP + 2 H2O = dUMP + NH4(+) + diphosphate [RHEA:19205]

Sub-pathway: dUMP from dCTP (dUTP route)
Step 2 of 2: dUTP diphosphatase (EC 3.6.1.23). Genes: dut (BANT10_00094, A0A2H1HMU6)
  dUTP + H2O = dUMP + diphosphate + H(+) [RHEA:10248]
